L-isoleucine biosynthesis in Hydrogeniiclostridium mannosilyticum

Class: Amino-acid biosynthesis. Proteins placed by automatic annotation (unreviewed entries).

Sub-pathway: L-isoleucine from 2-oxobutanoate
Step 1 of 4: acetolactate synthase (EC 2.2.1.6). Genes: ilvB (DPQ25_08480, A0A328UE57), ilvB (DPQ25_11585, A0A328UEC5), DPQ25_11590 (A0A328UEG0), DPQ25_08485 (A0A328UHW9)
  2 pyruvate + H(+) = (2S)-2-acetolactate + CO2 [RHEA:25249]
Step 2 of 4: ketol-acid reductoisomerase (NADP(+)) (EC 1.1.1.86); ketol-acid reductoisomerase [NAD(P)(+)] (EC 1.1.1.383). Genes: ilvC (DPQ25_08490, A0A328UC96)
  (2R)-2,3-dihydroxy-3-methylbutanoate + NADP(+) = (2S)-2-acetolactate + NADPH + H(+) [RHEA:22068]
  (2R,3R)-2,3-dihydroxy-3-methylpentanoate + NADP(+) = (S)-2-ethyl-2-hydroxy-3-oxobutanoate + NADPH + H(+) [RHEA:13493]
Step 3 of 4: dihydroxy-acid dehydratase (EC 4.2.1.9). Genes: ilvD (DPQ25_07865, A0A328UCV3)
  (2R,3R)-2,3-dihydroxy-3-methylpentanoate = (S)-3-methyl-2-oxopentanoate + H2O [RHEA:27694]
  (2R)-2,3-dihydroxy-3-methylbutanoate = 3-methyl-2-oxobutanoate + H2O [RHEA:24809]
Step 4 of 4: branched-chain-amino-acid transaminase (EC 2.6.1.42). Genes: DPQ25_02145 (A0A328UG47)
  L-valine + 2-oxoglutarate = 3-methyl-2-oxobutanoate + L-glutamate [RHEA:24813]
  L-isoleucine + 2-oxoglutarate = (S)-3-methyl-2-oxopentanoate + L-glutamate [RHEA:24801]
  L-leucine + 2-oxoglutarate = 4-methyl-2-oxopentanoate + L-glutamate [RHEA:18321]
